Cytoskeleton in muscle cells - Ogataea parapolymorpha
KEGG pathway opa04820
Organism: Ogataea parapolymorpha (Eukaryotes > Fungi > Ascomycetes > Pichiomycetes)
Projected from a reference pathway through KEGG orthologs, so not all of it need apply to this organism.
Class: Cellular Processes > Cell motility

Genes:
* HPODL_01335: Type II myosin heavy chain, required for wild-type cytokinesis and cell separation [K10352]
* HPODL_01854: F-actin-capping protein subunit alpha [K10364]
* HPODL_05298: F-actin-capping protein subunit beta [K10365]
* HPODL_04582: Enolase 1 [K01689; EC 4.2.1.11]
* HPODL_00053: AMP deaminase [K01490; EC 3.5.4.6]
